L-arginine biosynthesis in Hyphomonas pacifica

Class: Amino-acid biosynthesis. Proteins placed by automatic annotation (unreviewed entries).

Sub-pathway: N(2)-acetyl-L-ornithine from L-glutamate
Step 1 of 4: amino-acid N-acetyltransferase (EC 2.3.1.1); glutamate N-acetyltransferase (EC 2.3.1.35). Genes: argJ (HY3_00300, A0A062TYG1)
  L-glutamate + acetyl-CoA = N-acetyl-L-glutamate + CoA + H(+) [RHEA:24292]
  N(2)-acetyl-L-ornithine + L-glutamate = N-acetyl-L-glutamate + L-ornithine [RHEA:15349]
Step 2 of 4: acetylglutamate kinase (EC 2.7.2.8). Genes: argB (HY3_07585, A0A062TUJ1)
  N-acetyl-L-glutamate + ATP = N-acetyl-L-glutamyl 5-phosphate + ADP [RHEA:14629]
Step 3 of 4: N-acetyl-gamma-glutamyl-phosphate reductase (EC 1.2.1.38). Genes: argC (HY3_05860, A0A062U6J3)
  N-acetyl-L-glutamate 5-semialdehyde + phosphate + NADP(+) = N-acetyl-L-glutamyl 5-phosphate + NADPH + H(+) [RHEA:21588]
Step 4 of 4: acetylornithine transaminase (EC 2.6.1.11). Genes: argD (HY3_00950, A0A062U3T4)
  N(2)-acetyl-L-ornithine + 2-oxoglutarate = N-acetyl-L-glutamate 5-semialdehyde + L-glutamate [RHEA:18049]

Sub-pathway: carbamoyl phosphate from bicarbonate
Step 1 of 1: carbamoyl-phosphate synthase (glutamine-hydrolyzing) (EC 6.3.5.5). Genes: carA (HY3_15760, A0A062U0R4)
  hydrogencarbonate + L-glutamine + 2 ATP + H2O = carbamoyl phosphate + L-glutamate + 2 ADP + phosphate + 2 H(+) [RHEA:18633]
  L-glutamine + H2O = L-glutamate + NH4(+) [RHEA:15889]
Step 1 of 1: carbamoyl-phosphate synthase (glutamine-hydrolyzing) (EC 6.3.5.5); carbamoyl-phosphate synthase (ammonia) (EC 6.3.4.16). Genes: carB (HY3_11695, A0A062U584)
  hydrogencarbonate + L-glutamine + 2 ATP + H2O = carbamoyl phosphate + L-glutamate + 2 ADP + phosphate + 2 H(+) [RHEA:18633]
  hydrogencarbonate + NH4(+) + 2 ATP = carbamoyl phosphate + 2 ADP + phosphate + 2 H(+) [RHEA:18029]

Sub-pathway: L-arginine from L-ornithine and carbamoyl phosphate
Step 2 of 3: argininosuccinate synthase (EC 6.3.4.5). Genes: argG (HY3_07715, A0A062TXT5)
  L-citrulline + L-aspartate + ATP = 2-(N(omega)-L-arginino)succinate + AMP + diphosphate + H(+) [RHEA:10932]
Step 3 of 3: argininosuccinate lyase (EC 4.3.2.1). Genes: argH (HY3_14150, A0A062U2C6)
  2-(N(omega)-L-arginino)succinate = fumarate + L-arginine [RHEA:24020]
